AMP biosynthesis via de novo pathway in Devosia soli

Class: Purine metabolism. Proteins placed by automatic annotation (unreviewed entries).

Sub-pathway: AMP from IMP
Step 1 of 2: adenylosuccinate synthase (EC 6.3.4.4). Genes: purA (GGR20_002375, A0A7W6IN81)
  IMP + L-aspartate + GTP = N(6)-(1,2-dicarboxyethyl)-AMP + GDP + phosphate + 2 H(+) [RHEA:15753]
Step 2 of 2: adenylosuccinate lyase (EC 4.3.2.2). Genes: GGR20_001077 (A0A7W6ILV5)
  N(6)-(1,2-dicarboxyethyl)-AMP = fumarate + AMP [RHEA:16853]
  (2S)-2-[5-amino-1-(5-phospho-beta-D-ribosyl)imidazole-4-carboxamido]succinate = 5-amino-1-(5-phospho-beta-D-ribosyl)imidazole-4-carboxamide + fumarate [RHEA:23920]
